Lipoprotein biosynthesis (signal peptide cleavage) in Legionella geestiana

Class: Protein modification. Proteins placed by automatic annotation (unreviewed entries).

Other members. Genes: lspA (Lgee_1168, A0A0W0TW63)
